# DNA replication - Geosporobacter ferrireducens
KEGG pathway gfe03030
Organism: Geosporobacter ferrireducens (Prokaryotes > Bacteria > Clostridia > Geosporobacter)
The steps and any description are KEGG's general ones. This genome's genes are matched to them by orthology.
Class: Genetic Information Processing > Replication and repair

Genes:
Gferi_20940: DNA polymerase III subunit alpha [K02337; EC 2.7.7.7]
polC (Gferi_00745): PolC-type DNA polymerase III [K03763; EC 2.7.7.7]
Gferi_12325: DNA polymerase III subunit gamma/tau [K02343; EC 2.7.7.7]
Gferi_12195: DNA polymerase III subunit delta' [K02341; EC 2.7.7.7]
Gferi_02395: DNA polymerase III subunit delta [K02340; EC 2.7.7.7]
Gferi_13255: DNA polymerase III subunit beta [K02338; EC 2.7.7.7]
Gferi_13690: replicative DNA helicase [K02314; EC 5.6.2.3]
Gferi_02190: DNA primase [K02316; EC 2.7.7.101]
Gferi_13650: single-stranded DNA-binding protein [K03111]
Gferi_11930: hypothetical protein [K03469; EC 3.1.26.4]
Gferi_01485: ribonuclease HII [K03470; EC 3.1.26.4]
Gferi_26120: DNA polymerase I [K02335; EC 2.7.7.7]
Gferi_09540: DNA ligase (NAD(+)) LigA [K01972; EC 6.5.1.2]
